A KEGG organism pathway
Organism: Oncorhynchus masou masou (cherry salmon) (Eukaryotes > Animals > Fishes > other Teleostei)
The steps and any description are KEGG's general ones. This genome's genes are matched to them by orthology.

Reactions:
* (1R,2S)-Naphthalene 1,2-oxide => (1R)-Hydroxy-(2R)-glutathionyl-1,2-dihydronaphthalene. (1R,2S)-Naphthalene 1,2-oxide + Glutathione <=> (1R)-Hydroxy-(2R)-glutathionyl-1,2-dihydronaphthalene (R07002, EC 2.5.1.18). Catalysed by glutathione S-transferase: mgst3b (135508302), 135512003, 135512137, 135512321, 135514368, 135523455, mgst2 (135527060), 135527720, 135536383, 135536384, 135536385, 135536386, gstt1a (135539802), 135544736, gstr (135549485), 135549724, 135558892; prostaglandin-H2 D-isomerase / glutathione transferase: 135515318; glutathione S-transferase kappa 1: 135520611, 135521932; glutathione S-transferase P: 135526524, 135546014, 135546016.
* (1R,2S)-Naphthalene 1,2-oxide => 1,2-Dihydronaphthalene-1,2-diol. (1R,2S)-Naphthalene 1,2-oxide + H2O <=> 1,2-Dihydronaphthalene-1,2-diol (R07013, EC 3.3.2.9). Catalysed by microsomal epoxide hydrolase: ephx1 (135505924), 135523371, 135523372, 135557642.
* 1,2-Dihydronaphthalene-1,2-diol => Naphthalene-1,2-diol. 1,2-Dihydronaphthalene-1,2-diol + NADP+ <=> Naphthalene-1,2-diol + NADPH + H+ (R07015, EC 1.3.1.20). Catalysed by dihydrodiol dehydrogenase / D-xylose 1-dehydrogenase (NADP): 135519288, dhdh.2 (135548290), dhdh.1 (135558560).
* (1S,2R)-Naphthalene 1,2-oxide => (1R)-Glutathionyl-(2R)-hydroxy-1,2-dihydronaphthalene. (1S,2R)-Naphthalene 1,2-oxide + Glutathione <=> (1R)-Glutathionyl-(2R)-hydroxy-1,2-dihydronaphthalene (R07003, EC 2.5.1.18). Catalysed by glutathione S-transferase: mgst3b, 135512003, 135512137, 135512321, 135514368, 135523455, mgst2, 135527720, 135536383, 135536384, 135536385, 135536386, gstt1a, 135544736, gstr, 135549724, 135558892; prostaglandin-H2 D-isomerase / glutathione transferase: 135515318; glutathione S-transferase kappa 1: 135520611, 135521932; glutathione S-transferase P: 135526524, 135546014, 135546016.
* (1S,2R)-Naphthalene 1,2-oxide => (1S)-Hydroxy-(2S)-glutathionyl-1,2-dihydronaphthalene. (1S,2R)-Naphthalene 1,2-oxide + Glutathione <=> (1S)-Hydroxy-(2S)-glutathionyl-1,2-dihydronaphthalene (R07004, EC 2.5.1.18). Catalysed by glutathione S-transferase: mgst3b, 135512003, 135512137, 135512321, 135514368, 135523455, mgst2, 135527720, 135536383, 135536384, 135536385, 135536386, gstt1a, 135544736, gstr, 135549724, 135558892; prostaglandin-H2 D-isomerase / glutathione transferase: 135515318; glutathione S-transferase kappa 1: 135520611, 135521932; glutathione S-transferase P: 135526524, 135546014, 135546016.
* (1S,2R)-Naphthalene 1,2-oxide => 1,2-Dihydronaphthalene-1,2-diol. (1S,2R)-Naphthalene 1,2-oxide + H2O <=> 1,2-Dihydronaphthalene-1,2-diol (R07014, EC 3.3.2.9). Catalysed by microsomal epoxide hydrolase: ephx1, 135523371, 135523372, 135557642.
* 1-Nitronaphthalene-7,8-oxide => 1-Nitro-7-hydroxy-8-glutathionyl-7,8-dihydronaphthalene. 1-Nitronaphthalene-7,8-oxide + Glutathione <=> 1-Nitro-7-hydroxy-8-glutathionyl-7,8-dihydronaphthalene (R07023, EC 2.5.1.18). Catalysed by glutathione S-transferase: mgst3b, 135512003, 135512137, 135512321, 135514368, 135523455, mgst2, 135527720, 135536383, 135536384, 135536385, 135536386, gstt1a, 135544736, gstr, 135549724, 135558892; prostaglandin-H2 D-isomerase / glutathione transferase: 135515318; glutathione S-transferase kappa 1: 135520611, 135521932; glutathione S-transferase P: 135526524, 135546014, 135546016.
* 1-Nitronaphthalene-7,8-oxide => 1-Nitro-7-glutathionyl-8-hydroxy-7,8-dihydronaphthalene. 1-Nitronaphthalene-7,8-oxide + Glutathione <=> 1-Nitro-7-glutathionyl-8-hydroxy-7,8-dihydronaphthalene (R07024, EC 2.5.1.18). Catalysed by glutathione S-transferase: mgst3b, 135512003, 135512137, 135512321, 135514368, 135523455, mgst2, 135527720, 135536383, 135536384, 135536385, 135536386, gstt1a, 135544736, gstr, 135549724, 135558892; prostaglandin-H2 D-isomerase / glutathione transferase: 135515318; glutathione S-transferase kappa 1: 135520611, 135521932; glutathione S-transferase P: 135526524, 135546014, 135546016.
* 1-Nitronaphthalene-5,6-oxide => 1-Nitro-5-hydroxy-6-glutathionyl-5,6-dihydronaphthalene. 1-Nitronaphthalene-5,6-oxide + Glutathione <=> 1-Nitro-5-hydroxy-6-glutathionyl-5,6-dihydronaphthalene (R07025, EC 2.5.1.18). Catalysed by glutathione S-transferase: mgst3b, 135512003, 135512137, 135512321, 135514368, 135523455, mgst2, 135527720, 135536383, 135536384, 135536385, 135536386, gstt1a, 135544736, gstr, 135549724, 135558892; prostaglandin-H2 D-isomerase / glutathione transferase: 135515318; glutathione S-transferase kappa 1: 135520611, 135521932; glutathione S-transferase P: 135526524, 135546014, 135546016.
* 1-Nitronaphthalene-5,6-oxide => 1-Nitro-5-glutathionyl-6-hydroxy-5,6-dihydronaphthalene. 1-Nitronaphthalene-5,6-oxide + Glutathione <=> 1-Nitro-5-glutathionyl-6-hydroxy-5,6-dihydronaphthalene (R07026, EC 2.5.1.18). Catalysed by glutathione S-transferase: mgst3b, 135512003, 135512137, 135512321, 135514368, 135523455, mgst2, 135527720, 135536383, 135536384, 135536385, 135536386, gstt1a, 135544736, gstr, 135549724, 135558892; prostaglandin-H2 D-isomerase / glutathione transferase: 135515318; glutathione S-transferase kappa 1: 135520611, 135521932; glutathione S-transferase P: 135526524, 135546014, 135546016.
* 1-Nitronaphthalene-5,6-oxide => 1-Nitro-5,6-dihydroxy-dihydronaphthalene. 1-Nitronaphthalene-5,6-oxide + H2O <=> 1-Nitro-5,6-dihydroxy-dihydronaphthalene (R07027, EC 3.3.2.9). Catalysed by microsomal epoxide hydrolase: ephx1, 135523371, 135523372, 135557642.
* Bromobenzene-3,4-oxide => 3,4-Dihydro-3-hydroxy-4-S-glutathionyl bromobenzene. Bromobenzene-3,4-oxide + Glutathione <=> 3,4-Dihydro-3-hydroxy-4-S-glutathionyl bromobenzene (R07069, EC 2.5.1.18). Catalysed by glutathione S-transferase: mgst3b, 135512003, 135512137, 135512321, 135514368, 135523455, mgst2, 135527720, 135536383, 135536384, 135536385, 135536386, gstt1a, 135544736, gstr, 135549724, 135558892; prostaglandin-H2 D-isomerase / glutathione transferase: 135515318; glutathione S-transferase kappa 1: 135520611, 135521932; glutathione S-transferase P: 135526524, 135546014, 135546016.
* Bromobenzene-3,4-oxide => Bromobenzene-3,4-dihydrodiol. Bromobenzene-3,4-oxide + H2O <=> Bromobenzene-3,4-dihydrodiol (R07071, EC 3.3.2.9). Catalysed by microsomal epoxide hydrolase: ephx1, 135523371, 135523372, 135557642.
* Bromobenzene-2,3-oxide => 2,3-Dihydro-2-S-glutathionyl-3-hydroxy bromobenzene. Bromobenzene-2,3-oxide + Glutathione <=> 2,3-Dihydro-2-S-glutathionyl-3-hydroxy bromobenzene (R07070, EC 2.5.1.18). Catalysed by glutathione S-transferase: mgst3b, 135512003, 135512137, 135512321, 135514368, 135523455, mgst2, 135527720, 135536383, 135536384, 135536385, 135536386, gstt1a, 135544736, gstr, 135549724, 135558892; prostaglandin-H2 D-isomerase / glutathione transferase: 135515318; glutathione S-transferase kappa 1: 135520611, 135521932; glutathione S-transferase P: 135526524, 135546014, 135546016.
* Bromobenzene-2,3-oxide => Bromobenzene-2,3-dihydrodiol. Bromobenzene-2,3-oxide + H2O <=> Bromobenzene-2,3-dihydrodiol (R07072, EC 3.3.2.9). Catalysed by microsomal epoxide hydrolase: ephx1, 135523371, 135523372, 135557642.
* Benzo[a]pyrene => Benzo[a]pyrene-4,5-oxide + Benzo[a]pyrene-9,10-oxide + Benzo[a]pyrene-7,8-oxide. Benzo[a]pyrene + NADPH + Oxygen + H+ <=> Benzo[a]pyrene-9,10-oxide + NADP+ + H2O (R07079, EC 1.14.14.1). Catalysed by cytochrome P450 family 1 subfamily B1: cyp1b1 (135510857).
* Benzo[a]pyrene-7,8-oxide => Benzo[a]pyrene-7,8-dihydrodiol. Benzo[a]pyrene-7,8-oxide + H2O <=> Benzo[a]pyrene-7,8-dihydrodiol (R07082, EC 3.3.2.9). Catalysed by microsomal epoxide hydrolase: ephx1, 135523371, 135523372, 135557642.
* Benzo[a]pyrene-7,8-dihydrodiol => 7,8-Dihydro-7-hydroxy-8-S-glutathionyl-benzo[a]pyrene. Benzo[a]pyrene-7,8-dihydrodiol + Glutathione <=> 7,8-Dihydro-7-hydroxy-8-S-glutathionyl-benzo[a]pyrene + H2O (R07084, EC 2.5.1.18). Catalysed by glutathione S-transferase: mgst3b, 135512003, 135512137, 135512321, 135514368, 135523455, mgst2, 135527720, 135536383, 135536384, 135536385, 135536386, gstt1a, 135544736, gstr, 135549724, 135558892; prostaglandin-H2 D-isomerase / glutathione transferase: 135515318; glutathione S-transferase kappa 1: 135520611, 135521932; glutathione S-transferase P: 135526524, 135546014, 135546016.
* Benzo[a]pyrene-7,8-dihydrodiol => Benzo[a]pyrene-7,8-dihydrodiol-9,10-oxide. Benzo[a]pyrene-7,8-dihydrodiol + NADPH + Oxygen + H+ <=> Benzo[a]pyrene-7,8-dihydrodiol-9,10-oxide + NADP+ + H2O (R07085, EC 1.14.14.1). Catalysed by cytochrome P450 family 1 subfamily B1: cyp1b1.
* 9-Hydroxybenzo[a]pyrene => 9-Hydroxybenzo[a]pyrene-4,5-oxide. 9-Hydroxybenzo[a]pyrene + NADPH + Oxygen + H+ <=> 9-Hydroxybenzo[a]pyrene-4,5-oxide + NADP+ + H2O (R07087, EC 1.14.14.1). Catalysed by cytochrome P450 family 1 subfamily B1: cyp1b1.
* Benzo[a]pyrene-4,5-oxide => 4,5-Dihydro-4-hydroxy-5-S-glutathionyl-benzo[a]pyrene. Benzo[a]pyrene-4,5-oxide + Glutathione <=> 4,5-Dihydro-4-hydroxy-5-S-glutathionyl-benzo[a]pyrene (R07083, EC 2.5.1.18). Catalysed by glutathione S-transferase: mgst3b, 135512003, 135512137, 135512321, 135514368, 135523455, mgst2, 135527720, 135536383, 135536384, 135536385, 135536386, gstt1a, 135544736, gstr, 135549724, 135558892; prostaglandin-H2 D-isomerase / glutathione transferase: 135515318; glutathione S-transferase kappa 1: 135520611, 135521932; glutathione S-transferase P: 135526524, 135546014, 135546016.
* Benzo[a]pyrene => Benzo[a]pyrene-4,5-oxide + Benzo[a]pyrene-9,10-oxide + Benzo[a]pyrene-7,8-oxide. Benzo[a]pyrene + NADPH + Oxygen + H+ <=> Benzo[a]pyrene-7,8-oxide + NADP+ + H2O (R07080, EC 1.14.14.1). Catalysed by cytochrome P450 family 1 subfamily B1: cyp1b1.
* Benzo[a]pyrene => Benzo[a]pyrene-4,5-oxide + Benzo[a]pyrene-9,10-oxide + Benzo[a]pyrene-7,8-oxide. Benzo[a]pyrene + NADPH + Oxygen + H+ <=> Benzo[a]pyrene-4,5-oxide + NADP+ + H2O (R07081, EC 1.14.14.1). Catalysed by cytochrome P450 family 1 subfamily B1: cyp1b1.
* 2,2-Dichloroacetaldehyde => S-(2,2-Dichloro-1-hydroxy)ethyl glutathione. 2,2-Dichloroacetaldehyde + Glutathione <=> S-(2,2-Dichloro-1-hydroxy)ethyl glutathione (R07091, EC 2.5.1.18). Catalysed by glutathione S-transferase: mgst3b, 135512003, 135512137, 135512321, 135514368, 135523455, mgst2, 135527720, 135536383, 135536384, 135536385, 135536386, gstt1a, 135544736, gstr, 135549724, 135558892; prostaglandin-H2 D-isomerase / glutathione transferase: 135515318; glutathione S-transferase kappa 1: 135520611, 135521932; glutathione S-transferase P: 135526524, 135546014, 135546016.
* 1,1-Dichloroethylene epoxide => 2-(S-Glutathionyl)acetyl chloride. 1,1-Dichloroethylene epoxide + Glutathione <=> 2-(S-Glutathionyl)acetyl chloride + Hydrochloric acid (R07092, EC 2.5.1.18). Catalysed by glutathione S-transferase: mgst3b, 135512003, 135512137, 135512321, 135514368, 135523455, mgst2, 135527720, 135536383, 135536384, 135536385, 135536386, gstt1a, 135544736, gstr, 135549724, 135558892; prostaglandin-H2 D-isomerase / glutathione transferase: 135515318; glutathione S-transferase kappa 1: 135520611, 135521932; glutathione S-transferase P: 135526524, 135546014, 135546016.
* 2-(S-Glutathionyl)acetyl chloride => 2-(S-Glutathionyl)acetyl glutathione. 2-(S-Glutathionyl)acetyl chloride + Glutathione <=> 2-(S-Glutathionyl)acetyl glutathione + Hydrochloric acid (R07094, EC 2.5.1.18). Catalysed by glutathione S-transferase: mgst3b, 135512003, 135512137, 135512321, 135514368, 135523455, mgst2, 135527720, 135536383, 135536384, 135536385, 135536386, gstt1a, 135544736, gstr, 135549724, 135558892; prostaglandin-H2 D-isomerase / glutathione transferase: 135515318; glutathione S-transferase kappa 1: 135520611, 135521932; glutathione S-transferase P: 135526524, 135546014, 135546016.
* Chloroacetyl chloride => S-(2-Chloroacetyl)glutathione. Chloroacetyl chloride + Glutathione <=> S-(2-Chloroacetyl)glutathione + Hydrochloric acid (R07093, EC 2.5.1.18). Catalysed by glutathione S-transferase: mgst3b, 135512003, 135512137, 135512321, 135514368, 135523455, mgst2, 135527720, 135536383, 135536384, 135536385, 135536386, gstt1a, 135544736, gstr, 135549724, 135558892; prostaglandin-H2 D-isomerase / glutathione transferase: 135515318; glutathione S-transferase kappa 1: 135520611, 135521932; glutathione S-transferase P: 135526524, 135546014, 135546016.
* Chloral hydrate => Trichloroacetate. Chloral hydrate + NAD+ <=> Trichloroacetate + NADH + H+ (R07104, EC 1.2.1.5). Catalysed by aldehyde dehydrogenase (NAD(P)+): aldh3b4 (135525566), 135554523, 135555255, 135555258.
* Chloral hydrate => Trichloroethanol. Chloral hydrate + NADH + H+ <=> Trichloroethanol + NAD+ + H2O (R07105, EC 1.1.1.1). Catalysed by S-(hydroxymethyl)glutathione dehydrogenase / alcohol dehydrogenase: 135508098, 135526489.
* Trichloroethanol <=> Trichloroethanol glucuronide. Trichloroethanol + UDP-glucuronate <=> Trichloroethanol glucuronide + UDP (R07106, EC 2.4.1.17). Catalysed by glucuronosyltransferase: 135504086, 135504103, 135504810, 135508946, 135508947, 135510528, 135516392, 135517493, 135528127, 135531268, 135539240, 135539347, ugt5g2 (135543778), 135547190, 135547318, 135547849, 135548044, 135548184, 135548194, 135548206, 135548232, 135548239, 135548475, 135551100, 135551101, 135558301.
* Trichloroethene => S-(1,2-Dichlorovinyl)glutathione. Trichloroethene + Glutathione <=> S-(1,2-Dichlorovinyl)glutathione + Hydrochloric acid (R07100, EC 2.5.1.18). Catalysed by glutathione S-transferase: mgst3b, 135512003, 135512137, 135512321, 135514368, 135523455, mgst2, 135527720, 135536383, 135536384, 135536385, 135536386, gstt1a, 135544736, gstr, 135549724, 135558892; prostaglandin-H2 D-isomerase / glutathione transferase: 135515318; glutathione S-transferase kappa 1: 135520611, 135521932; glutathione S-transferase P: 135526524, 135546014, 135546016.
* 2-Bromoacetaldehyde => S-(Formylmethyl)glutathione. 2-Bromoacetaldehyde + Glutathione <=> S-(Formylmethyl)glutathione + Hydrobromic acid (R07116, EC 2.5.1.18). Catalysed by glutathione S-transferase: mgst3b, 135512003, 135512137, 135512321, 135514368, 135523455, mgst2, 135527720, 135536383, 135536384, 135536385, 135536386, gstt1a, 135544736, gstr, 135549724, 135558892; prostaglandin-H2 D-isomerase / glutathione transferase: 135515318; glutathione S-transferase kappa 1: 135520611, 135521932; glutathione S-transferase P: 135526524, 135546014, 135546016.
* 1,2-Dibromoethane => Glutathione episulfonium ion. 1,2-Dibromoethane + Glutathione + H+ <=> Glutathione episulfonium ion + 2 Hydrobromic acid (R07113, EC 2.5.1.18). Catalysed by glutathione S-transferase: mgst3b, 135512003, 135512137, 135512321, 135514368, 135523455, mgst2, 135527720, 135536383, 135536384, 135536385, 135536386, gstt1a, 135544736, gstr, 135549724, 135558892; prostaglandin-H2 D-isomerase / glutathione transferase: 135515318; glutathione S-transferase kappa 1: 135520611, 135521932; glutathione S-transferase P: 135526524, 135546014, 135546016.
* Aflatoxin B1-exo-8,9-epoxide => Aflatoxin B1exo-8,9-epoxide-GSH. Aflatoxin B1-exo-8,9-epoxide + Glutathione <=> Aflatoxin B1exo-8,9-epoxide-GSH (R09409, EC 2.5.1.18). Catalysed by glutathione S-transferase: mgst3b, 135512003, 135512137, 135512321, 135514368, 135523455, mgst2, 135527720, 135536383, 135536384, 135536385, 135536386, gstt1a, 135544736, gstr, 135549724, 135558892; prostaglandin-H2 D-isomerase / glutathione transferase: 135515318; glutathione S-transferase kappa 1: 135520611, 135521932; glutathione S-transferase P: 135526524, 135546014, 135546016.
* Aflatoxin B1-exo-8,9-epoxide => Aflatoxin B1 diol. Aflatoxin B1-exo-8,9-epoxide + H2O <=> Aflatoxin B1 diol (R09410, EC 3.3.2.9). Catalysed by microsomal epoxide hydrolase: ephx1, 135523371, 135523372, 135557642.
* Aflatoxin B1 dialdehyde <=> 1,2,3,4-Tetrahydro-alpha,7-dihydroxy-beta-(hydroxymethyl)-9-methoxy-3,4-dioxocyclopenta[c][1]benzopyran-6-propanal (R09412). Catalysed by aflatoxin B1 aldehyde reductase: akr7a3 (135540065).
* 1,2,3,4-Tetrahydro-alpha,7-dihydroxy-beta-(hydroxymethyl)-9-methoxy-3,4-dioxocyclopenta[c][1]benzopyran-6-propanal <=> 6-[2,3-Dihydroxy-1-(hydroxymethyl)propyl]-1,2-dihydro-7-hydroxy-9-methoxy-cyclopenta[c][1]benzopyran-3,4-dione (R09414). Catalysed by aflatoxin B1 aldehyde reductase: akr7a3.
* Aflatoxin B1 dialdehyde <=> alpha-(1,2-Dihydroxyethyl)-1,2,3,4-tetrahydro-7-hydroxy-9-methoxy-3,4-dioxocyclopenta[c][1]benzopyran-6-acetaldehyde (R09413). Catalysed by aflatoxin B1 aldehyde reductase: akr7a3.
* alpha-(1,2-Dihydroxyethyl)-1,2,3,4-tetrahydro-7-hydroxy-9-methoxy-3,4-dioxocyclopenta[c][1]benzopyran-6-acetaldehyde <=> 6-[2,3-Dihydroxy-1-(hydroxymethyl)propyl]-1,2-dihydro-7-hydroxy-9-methoxy-cyclopenta[c][1]benzopyran-3,4-dione (R09415). Catalysed by aflatoxin B1 aldehyde reductase: akr7a3.
* 7,12-Dimethylbenz[a]anthracene => 1a,11b-Dihydro-4,9-dimethylbenz[a]anthra[3,4-b]oxirene. 7,12-Dimethylbenz[a]anthracene + Oxygen + NADPH + H+ <=> 1a,11b-Dihydro-4,9-dimethylbenz[a]anthra[3,4-b]oxirene + H2O + NADP+ (R09416, EC 1.14.14.1). Catalysed by cytochrome P450 family 1 subfamily B1: cyp1b1.
* 1a,11b-Dihydro-4,9-dimethylbenz[a]anthra[3,4-b]oxirene => trans-3,4-Dihydro-3,4-dihydroxy-7,12-dimethylbenz[a]anthracene. 1a,11b-Dihydro-4,9-dimethylbenz[a]anthra[3,4-b]oxirene + H2O <=> trans-3,4-Dihydro-3,4-dihydroxy-7,12-dimethylbenz[a]anthracene (R09417, EC 3.3.2.9). Catalysed by microsomal epoxide hydrolase: ephx1, 135523371, 135523372, 135557642.
* trans-3,4-Dihydro-3,4-dihydroxy-7,12-dimethylbenz[a]anthracene => (1aalpha,2beta,3alpha,11calpha)-1a,2,3,11c-Tetrahydro-6,11-dimethylbenzo[6,7]phenanthro[3,4-b]oxirene-2,3-diol. trans-3,4-Dihydro-3,4-dihydroxy-7,12-dimethylbenz[a]anthracene + Oxygen + NADPH + H+ <=> (1aalpha,2beta,3alpha,11calpha)-1a,2,3,11c-Tetrahydro-6,11-dimethylbenzo[6,7]phenanthro[3,4-b]oxirene-2,3-diol + H2O + NADP+ (R09418, EC 1.14.14.1). Catalysed by cytochrome P450 family 1 subfamily B1: cyp1b1.
* 4-(N-Nitrosomethylamino)-1-(3-pyridyl)-1-butanone => 4-(Methylnitrosamino)-1-(3-pyridyl)-1-butanol. 4-(N-Nitrosomethylamino)-1-(3-pyridyl)-1-butanone + NADPH + H+ <=> 4-(Methylnitrosamino)-1-(3-pyridyl)-1-butanol + NADP+ (R09420, EC 1.1.1.146, 1.1.1.184). Catalysed by carbonyl reductase 1: 135519131, cbr1 (135542483), 135544218, 135544219; corticosteroid 11-beta-dehydrogenase isozyme 1: 135511719, 135556536.
* Links 4-(Methylnitrosamino)-1-(3-pyridyl)-1-butanol and 4-(Methylnitrosamino)-1-(3-pyridyl)-1-butanol glucuronide. 4-(Methylnitrosamino)-1-(3-pyridyl)-1-butanol + UDP-glucuronate <=> 4-(Methylnitrosamino)-1-(3-pyridyl)-1-butanol glucuronide + UDP (R09426, EC 2.4.1.17). Catalysed by glucuronosyltransferase: 135504086, 135504103, 135504810, 135508946, 135508947, 135510528, 135516392, 135517493, 135528127, 135531268, 135539240, 135539347, ugt5g2, 135547190, 135547318, 135547849, 135548044, 135548184, 135548194, 135548206, 135548232, 135548239, 135548475, 135551100, 135551101, 135558301.
* Links 4-(Methylnitrosamino)-1-(3-pyridyl)-1-butanol and NNAL-N-glucuronide. 4-(Methylnitrosamino)-1-(3-pyridyl)-1-butanol + UDP-glucuronate <=> NNAL-N-glucuronide + UDP (R09427, EC 2.4.1.17). Catalysed by glucuronosyltransferase: 135504086, 135504103, 135504810, 135508946, 135508947, 135510528, 135516392, 135517493, 135528127, 135531268, 135539240, 135539347, ugt5g2, 135547190, 135547318, 135547849, 135548044, 135548184, 135548194, 135548206, 135548232, 135548239, 135548475, 135551100, 135551101, 135558301.
* 7,12-Dimethylbenz[a]anthracene => 7,12-Dimethylbenz[a]anthracene 5,6-oxide. 7,12-Dimethylbenz[a]anthracene + Oxygen + NADPH + H+ <=> 7,12-Dimethylbenz[a]anthracene 5,6-oxide + H2O + NADP+ (R09442, EC 1.14.14.1). Catalysed by cytochrome P450 family 1 subfamily B1: cyp1b1.
* 7,12-Dimethylbenz[a]anthracene 5,6-oxide => trans-5,6-Dihydro-5,6-dihydroxy-7,12-dimethylbenz[a]anthracene. 7,12-Dimethylbenz[a]anthracene 5,6-oxide + H2O <=> trans-5,6-Dihydro-5,6-dihydroxy-7,12-dimethylbenz[a]anthracene (R09443, EC 3.3.2.9). Catalysed by microsomal epoxide hydrolase: ephx1, 135523371, 135523372, 135557642.

The pathway described above: Metabolism of xenobiotics by cytochrome P450 - Oncorhynchus masou masou (cherry salmon)
KEGG pathway omm00980
Class: Metabolism > Xenobiotics biodegradation and metabolism
